UDP-alpha-D-xylose biosynthesis in Ornatilinea apprima

Class: Nucleotide-sugar biosynthesis. Proteins placed by automatic annotation (unreviewed entries).

Other members. Genes: ADN00_13605 (A0A0P6X3G8)
